Methylglyoxal degradation in Ascoidea rubescens DSM 1968

Class: Secondary metabolite metabolism. Proteins placed by automatic annotation (unreviewed entries).

Sub-pathway: (R)-lactate from methylglyoxal
Step 1 of 2: lactoylglutathione lyase (EC 4.4.1.5). Genes: ASCRUDRAFT_77399 (A0A1D2VBA0)
  (R)-S-lactoylglutathione = methylglyoxal + glutathione [RHEA:19069]
Step 2 of 2: hydroxyacylglutathione hydrolase (EC 3.1.2.6). Genes: ASCRUDRAFT_77212 (A0A1D2VCY1)
  an S-(2-hydroxyacyl)glutathione + H2O = a 2-hydroxy carboxylate + glutathione + H(+) [RHEA:21864]
